Pathway: Tyrosine metabolism - Pseudoxanthomonas koreensis
KEGG pathway pkq00350
Organism: Pseudoxanthomonas koreensis (Prokaryotes > Bacteria > other Gammaproteobacteria > Pseudoxanthomonas)
Genes are placed on KEGG's reference pathway by orthology. The organism may not use every step.
Only part of this genome's gene assignments is listed here.
Class: Metabolism > Amino acid metabolism

Reactions:
- L-Tyrosine <=> 3-(4-Hydroxyphenyl)pyruvate. L-Tyrosine + 2-Oxoglutarate <=> 3-(4-Hydroxyphenyl)pyruvate + L-Glutamate (R00734, EC 2.6.1.9). Catalysed by histidinol-phosphate aminotransferase: hisC (ACEJ41_07785).
- Homogentisate => 4-Maleylacetoacetate. Homogentisate + Oxygen <=> 4-Maleylacetoacetate (R02519, EC 1.13.11.5). Catalysed by homogentisate 1,2-dioxygenase: hmgA (ACEJ41_01360).
- 4-Maleylacetoacetate <=> 4-Fumarylacetoacetate (R03181, EC 5.2.1.2). Catalysed by maleylacetoacetate isomerase: maiA (ACEJ41_01580).
